EMBL GEMs Colwellia piezophila ATCC BAA 637: genome-scale metabolic model of Colwellia piezophila ATCC BAA 637
Built automatically with CarveMe from the RefSeq genome (Machado et al. 2018, PMID 30192979).

The model has 1586 reactions, 1143 metabolites and 776 genes. Metabolites by compartment: cytosol 818, periplasm 187, extracellular space 138.
The model file names no subsystems; reactions are grouped by the subsystem or pathway that their identifiers have in BiGG, VMH, KEGG or MetaCyc, so a group may be only a fragment of its pathway.

Subsystems (reactions, genes):
- Glycerophospholipid metabolism: 194, 22
- Cofactor and Prosthetic Group Biosynthesis: 143, 128
- Exchange and demand reactions: 141, 0
- Transport, Inner Membrane: 110, 27
- Cell Envelope Biosynthesis: 103, 41
- Nucleotide Salvage Pathway: 95, 67
- Alternate Carbon Metabolism: 73, 65
- Transport, Outer Membrane Porin: 59, 5
- Membrane Lipid Metabolism: 57, 33
- Transport: 42, 30
- Arginine and proline metabolism: 32, 34
- Transport, extracellular: 31, 27
- Inorganic Ion Transport and Metabolism: 31, 20
- Murein Recycling: 29, 19
- Purine and Pyrimidine Biosynthesis: 23, 23
- Transport, Outer Membrane: 21, 19
- Valine, leucine, and isoleucine metabolism: 20, 20
- Tyrosine, Tryptophan, and Phenylalanine Metabolism: 20, 21
- Lipopolysaccharide Biosynthesis / Recycling: 20, 19
- Methionine Metabolism: 18, 13
- Reactions with no subsystem: 17, 11
- Histidine metabolism: 16, 18
- Glycolysis / Gluconeogenesis: 15, 21
- Oxidative Phosphorylation: 14, 22
- Amino acids and related molecules: 13, 10
- Threonine and Lysine Metabolism: 13, 18
- Pentose phosphate pathway: 13, 15
- Cysteine Metabolism: 12, 26
- Folate Metabolism: 12, 13
- Murein Biosynthesis: 12, 6
- Citric Acid Cycle: 11, 15
- Pyruvate metabolism: 10, 10
- Glycine and Serine Metabolism: 10, 10
- 4 hydroxyphenylacetate catabolism: 7, 2
- Alanine and Aspartate Metabolism: 7, 9
- Lysine metabolism: 6, 5
- Fatty Acid Metabolism: 6, 5
- Anaplerotic Reactions: 6, 7
- Nitrogen metabolism: 5, 9
- Methylglyoxal Metabolism: 5, 8
- Glutamate metabolism: 5, 7
- Aromatic Compounds Degradation, B Ketoadipate pathway: 4, 2
- Lipids: 4, 1
- Amino Acid Metabolism: 4, 4
- NAD Metabolism: 4, 3
- Fatty Acid Degradation: 3, 4
- Sulfur metabolism: 3, 4
- Aromatic Compound degradation: 3, 1
- Nucleotides: 3, 3
- Fatty acid activation: 3, 3
- Glycine, serine, alanine, and threonine metabolism: 3, 2
- PHAs Metabolism: 2, 1
- Propanoate metabolism: 2, 3
- TCA cycle: 2, 0
- Glycerolipid metabolism: 2, 3
- Alternate Carbon and Nitrogen source, Amines and Polyamines Metabolism: 2, 1
- Starch and sucrose metabolism: 2, 3
- Butanoate metabolism: 2, 2
- Riboflavin metabolism: 2, 1
- Fructose and mannose metabolism: 2, 0
- Galactose metabolism: 2, 1
- Glyoxylate and dicarboxylate metabolism: 2, 3
- Glyoxylate Metabolism: 2, 1
- Central Metabolism: 2, 3
- Biomass and maintenance functions: 2, 3
- Gluconeogenesis: 2, 2
- Respiration: 2, 1
- Xylan Metabolism: 2, 1
- Benzoate degradation: 1, 0
- Urea cycle and metabolism of amino groups: 1, 2
- Pentose and glucuronate interconversions: 1, 1
- Vitamins and Cofactor Biosynthesis: 1, 1
- Thiamine metabolism: 1, 0
- IMP Biosynthesis: 1, 2
- Cellulose Metabolism: 1, 1
- Other Amino Acid Metabolism: 1, 2
- Folate biosynthesis: 1, 1
- Tetrahydrobiopterin: 1, 1
- Valine, leucine and isoleucine degradation: 1, 0
- Methane metabolism: 1, 2
- Energy Metabolism: 1, 0
- Calvin cycle/Pentose phosphate pathway: 1, 1
- Glutathione metabolism: 1, 1
- Tyrosine metabolism: 1, 1
- Terpenoid backbone biosynthesis: 1, 1
- Citrate cycle (TCA cycle): 1, 1
- Channel-type facilitator: 1, 5
- Laminarine Metabolism: 1, 1
- Nucleotide Metabolism: 1, 1
- Polyprenyl Metabolism: 1, 1
- Carbohydrates and related molecules: 1, 1
- Wood Ljungadhl Pathway: 1, 0
- Other: 1, 0
- Nitrite metabolism: 1, 1
- Homogentisate Pathway: 1, 1
- Vitamin B6 metabolism: 1, 1
- Pyridoxine Metabolism: 1, 1
- Secondary transporters: 1, 1
- Glycine, serine and threonine metabolism: 1, 1
- Oxidoreduction of electron transfer metabolites: 1, 1
- SUCC transport: 1, 1
- SUC transport: 1, 0
- Phosphate and sulfur: 1, 1
- Lipopolysaccharide biosynthesis: 1, 1
- Cofactor and Prosthetic Group Metabolism: 1, 3
- Nucleotide interconversion: 1, 0
- Tryptophan metabolism: 1, 3
- Aminosugar metabolism: 1, 2
- Nucleotides and nucleic acids: 1, 0

Biomass reaction Biomass reaction: 0.000215957 10-Formyltetrahydrofolate + 0.497466 L-Alanine + 0.000215957 S-Adenosyl-L-methionine + 0.286451 L-Arginine + 0.233442 L-Asparagine + 0.233442 L-Aspartate + 52.4155 ATP + 0.00504062 Calcium + 0.00504062 Chloride + 0.000557809 Coenzyme A + 9.68419e-05 Co2+ + 0.129292 CTP + 0.000686609 Cu2+ + 0.0886878 L-Cysteine + 0.0253397 DATP + 0.0261638 DCTP + 0.0261638 DGTP + 0.0253397 DTTP + 0.000215957 Flavin adenine dinucleotide oxidized + 0.00650293 Fe2+ + 0.00756142 Fe3+ + 0.254849 L-Glutamine + 0.254849 L-Glutamate + 0.59329 Glycine + 0.208303 GTP + 47.0666 H2O + 0.0917461 L-Histidine + 0.281354 L-Isoleucine + 0.189029 Potassium + 0.436303 L-Leucine + 0.332324 L-Lysine + 0.148832 L-Methionine + 0.00840103 Magnesium + 0.000215957 5,10-Methylenetetrahydrofolate + 0.000669178 Mn2+ + 9.68419e-05 Menaquinol 8 + 0.00177318 Nicotinamide adenine dinucleotide + 0.000432883 Nicotinamide adenine dinucleotide phosphate + 0.179414 L-Phenylalanine + 0.214074 L-Proline + 0.000215957 Pyridoxal 5'-phosphate + 0.000215957 Riboflavin + 0.208977 L-Serine + 0.004201 Sulfate + 0.000215957 5,6,7,8-Tetrahydrofolate + 0.000215957 Thiamine diphosphate + 0.245675 L-Threonine + 0.0550478 L-Tryptophan + 0.133541 L-Tyrosine + 0.0968419 Undecaprenyl-diphospho-N-acetylmuramoyl-(N-acetylglucosamine)-L-ala-D-glu-meso-2,6-diaminopimeloyl-D-ala-D-ala + 0.139553 UTP + 0.409798 L-Valine + 0.000330231 Zinc => 52.2462 ADP + 52.2462 H+ + 52.242 Phosphate + 0.749462 Diphosphate